FMN biosynthesis in Gossypium hirsutum

Class: Cofactor biosynthesis. Proteins placed by automatic annotation (unreviewed entries).

Other members. Genes: LOC107922729 (A0A1U8L134), LOC107938209 (A0A1U8MJ15)
